Ubiquinone and other terpenoid-quinone biosynthesis in Shigella boydii serotype 18 (strain CDC 3083-94 / BS512)
Subsystem of Path2Models BMID000000140710, a genome-scale metabolic model of Shigella boydii serotype 18 (strain CDC 3083-94 / BS512). It holds 29 reactions and 34 genes.
The model assigns no subsystems; reactions are grouped by the KEGG pathway of their KEGG reaction, so a group may be only a fragment of its pathway. Arrows are two-way because the pipeline did not curate directions.

- H2O + 1,4-dihydroxy-2-naphthoyl-CoA(4-) ⇌ H(+) + 4-(2'-carboxyphenyl)-4-oxobutyryl-CoA in the intracellular. 4-(2-carboxyphenyl)-4-oxobutanoyl-CoA dehydratase (cyclizing) (EC 4.1.3.36), encoded by SbBS512_E2641 or MetaCyc_GI0O_2640_MONOMER. KEGG R07263.
- diphosphate(3-) + AMP + 4-(2'-carboxyphenyl)-4-oxobutyryl-CoA ⇌ CoA + 2-succinatobenzoate + ATP in the intracellular. O-Succinylbenzoate:CoA ligase (AMP-forming) (EC 6.2.1.26), encoded by SbBS512_E2639 or MetaCyc_GI0O_2638_MONOMER. KEGG R04030.
- 2-succinatobenzoate + H2O ⇌ (1R,6R)-2-(3-carboxylatopropanoyl)-6-hydroxycyclohexa-2,4-diene-1-carboxylate in the intracellular. (1R,6R)-6-hydroxy-2-succinylcyclohexa-2,4-diene-1-carboxylate hydrolyase (2-succinylbenzoate-forming) (EC 4.2.1.113), encoded by SbBS512_E2640 or MetaCyc_GI0O_2639_MONOMER. KEGG R04031.
- (1R,6R)-2-(3-carboxylatopropanoyl)-6-hydroxycyclohexa-2,4-diene-1-carboxylate + pyruvate ⇌ 2-succinyl-5-enolpyruvyl-6-hydroxy-3-cyclohexene-1-carboxylate in the intracellular. 2-succinyl-6-hydroxy-2,4-cyclohexadiene-1-carboxylate synthase (EC 4.2.99.20), encoded by SbBS512_E2642 or MetaCyc_GI0O_2641_MONOMER. KEGG R08166.
- H(+) + 2-oxoglutarate + isochorismate(2-) ⇌ CO(2) + 2-succinyl-5-enolpyruvyl-6-hydroxy-3-cyclohexene-1-carboxylate in the intracellular. 2-succinyl-5-enolpyruvyl-6-hydroxy-3-cyclohexene-1-carboxylate synthase (EC 2.2.1.9), encoded by SbBS512_E2643 or MetaCyc_GI0O_2642_MONOMER. KEGG R08165.
- H(+) + 4-Hydroxy-3-polyprenylbenzoate ⇌ CO(2) + 2-Polyprenylphenol in the intracellular. 4-hydroxy-3-polyprenylbenzoate carboxy-lyase (EC 4.1.1.-), encoded by SbBS512_E2689 or SbBS512_E4313. KEGG R04985.
- H2O + NADP(+) + 2-Polyprenyl-6-hydroxyphenol ⇌ H(+) + dioxygen + 2-Polyprenylphenol + NADPH in the intracellular. 2-polyprenylphenol,NADPH:oxygen oxidoreductase (6-hydroxylating), encoded by SbBS512_E4307. KEGG R08768.
- 3-(all-trans-octaprenyl)benzene-1,2-diol + H2O + NADP(+) ⇌ H(+) + 2-octaprenylphenol + dioxygen + NADPH in the intracellular. R04987 (EC 1.14.13.-), encoded by SbBS512_E4307 or MetaCyc_GI0O_4303_MONOMER. KEGG R04987.
- H(+) + 4-hydroxy-3-octaprenylbenzoate ⇌ CO(2) + 2-octaprenylphenol in the intracellular. 3-octaprenyl-4-hydroxybenzoate carboxy-lyase (EC 4.1.1.-), encoded by SbBS512_E2689 or SbBS512_E4313 or MetaCyc_GI0O_2687_MONOMER or MetaCyc_GI0O_4309_MONOMER. KEGG R04986.
- 1,4-dihydroxy-2-naphthoate + all-trans-Octaprenyl diphosphate ⇌ diphosphate(3-) + CO(2) + 2-Demethylmenaquinone in the intracellular. all-trans-polyprenyl diphosphate:1,4-dihydroxy-2-naphthoate polyprenyltransferase (EC 2.5.1.74), encoded by SbBS512_E4412. KEGG R05617.
- H(+) + S-adenosyl-L-homocysteine + Menaquinone ⇌ S-adenosyl-L-methionine + 2-Demethylmenaquinone in the intracellular. S-adenosyl-L-methione:demethylmenaquinone methyltransferase (EC 2.1.1.163), encoded by SbBS512_E4305. KEGG R04993.
- H(+) + S-adenosyl-L-homocysteine + 2-Polyprenyl-6-methoxyphenol ⇌ S-adenosyl-L-methionine + 2-Polyprenyl-6-hydroxyphenol in the intracellular. S-adenosyl-L-methionine:3-polyprenylcatechol 1-O-methyltransferase (EC 2.1.1.222), encoded by SbBS512_E2607. KEGG R08769.
- H(+) + 2-methoxy-6-(all-trans-octaprenyl)phenol + S-adenosyl-L-homocysteine ⇌ S-adenosyl-L-methionine + 3-(all-trans-octaprenyl)benzene-1,2-diol in the intracellular. S-adenosyl-L-methionine:3-(all-trans-octaprenyl)benzene-1,2-diol 2-O-methyltransferase (EC 2.1.1.222, 2.1.1.64), encoded by SbBS512_E2607 or MetaCyc_GI0O_2608_MONOMER. KEGG R04988.
- S-adenosyl-L-homocysteine + Ubiquinone ⇌ S-adenosyl-L-methionine + 2-Polyprenyl-3-methyl-5-hydroxy-6-methoxy-1,4-benzoquinone in the intracellular. R08781 (EC 2.1.1.114, 2.1.1.64), encoded by SbBS512_E2607. KEGG R08781.
- H2O + NADP(+) + 2-Polyprenyl-3-methyl-5-hydroxy-6-methoxy-1,4-benzoquinone ⇌ H(+) + dioxygen + NADPH + 2-Polyprenyl-3-methyl-6-methoxy-1,4-benzoquinone in the intracellular. R08775 (EC 1.14.13.-), encoded by SbBS512_E0585. KEGG R08775.
- S-adenosyl-L-homocysteine + 2-Polyprenyl-3-methyl-6-methoxy-1,4-benzoquinone ⇌ S-adenosyl-L-methionine + 2-Polyprenyl-6-methoxy-1,4-benzoquinone in the intracellular. R08774 (EC 2.1.1.201), encoded by SbBS512_E4305. KEGG R08774.
- H2O + 2-Polyprenyl-6-methoxy-1,4-benzoquinone ⇌ dioxygen + 2-Polyprenyl-6-methoxyphenol in the intracellular. R08773 (EC 1.14.13.-), encoded by SbBS512_E3328. KEGG R08773.
- 2-methoxy-6-(all-trans-octaprenyl)phenol + dioxygen + NADPH ⇌ 6-methoxy-2-octaprenyl-1,4-benzoquinone + H2O + NADP(+) in the intracellular. R04989 (EC 1.14.13.-), encoded by SbBS512_E3328. KEGG R04989.
- H(+) + S-adenosyl-L-homocysteine + 2-Octaprenyl-3-methyl-6-methoxy-1,4-benzoquinone ⇌ S-adenosyl-L-methionine + 6-methoxy-2-octaprenyl-1,4-benzoquinone in the intracellular. methyltransferase (EC 2.1.1.163, 2.1.1.201), encoded by SbBS512_E4305. KEGG R04990.
- H(+) + S-adenosyl-L-homocysteine + Ubiquinone-8 ⇌ S-adenosyl-L-methionine + 5-hydroxy-6-methoxy-3-methyl-2-octaprenyl-1,4-benzoquinone in the intracellular. R05614 (EC 2.1.1.64), encoded by SbBS512_E2607. KEGG R05614.
- H2O + NADP(+) + 5-hydroxy-6-methoxy-3-methyl-2-octaprenyl-1,4-benzoquinone ⇌ H(+) + dioxygen + NADPH + 2-Octaprenyl-3-methyl-6-methoxy-1,4-benzoquinone in the intracellular. 2-Octaprenyl-3-methyl-6-methoxy-1,4-benzoquinone ,NADPH2:oxygen oxidoreductase (EC 1.14.13.-), encoded by SbBS512_E0585. KEGG R06146.
- H(+) + Phylloquinone + S-adenosyl-L-homocysteine ⇌ S-adenosyl-L-methionine + demethylphylloquinone in the intracellular. R06859 (EC 2.1.1.163), encoded by SbBS512_E4305. KEGG R06859.
- 1,4-dihydroxy-2-naphthoate + Phytyl diphosphate ⇌ diphosphate(3-) + CO(2) + demethylphylloquinone in the intracellular. R06858 (EC 2.5.1.-), encoded by SbBS512_E4412. KEGG R06858.
- H(+) + diphosphate(3-) + 4-Hydroxy-3-polyprenylbenzoate ⇌ 4-hydroxybenzoate + all-trans-Polyprenyl diphosphate in the intracellular. Polyisopentenylpyrolinate:4-hydroxybenzoate nonaprenyltransferase (EC 2.5.1.-, 2.5.1.39), encoded by SbBS512_E4557. KEGG R05000.
- 4-hydroxybenzoate + pyruvate ⇌ chorismate(2-) in the intracellular. chorismate pyruvate-lyase (4-hydroxybenzoate-forming) (EC 4.1.3.40), encoded by SbBS512_E4558 or MetaCyc_GI0O_4553_MONOMER. KEGG R01302.
- chorismate(2-) ⇌ isochorismate(2-) in the intracellular. chorismate hydroxymutase (EC 5.4.4.2, 5.4.99.6), encoded by SbBS512_E0495 or SbBS512_E2644 or MetaCyc_GI0O_492_MONOMER or MetaCyc_GI0O_2643_MONOMER. KEGG R01717.
- 4-hydroxybenzoate + all-trans-Octaprenyl diphosphate ⇌ diphosphate(3-) + 4-hydroxy-3-octaprenylbenzoate in the intracellular. all-trans-octaprenyl-diphosphate:4-hydroxybenzoate 3-octaprenyltransferase (EC 2.5.1.-, 2.5.1.39), encoded by SbBS512_E4557 or MetaCyc_GI0O_4552_MONOMER. KEGG R05615.
- 2-oxoglutarate + L-tyrosine zwitterion ⇌ 3-(4-hydroxyphenyl)pyruvate + L-glutamate in the intracellular. L-tyrosine:2-oxoglutarate aminotransferase (EC 2.6.1.1, 2.6.1.5, 2.6.1.57, 2.6.1.9), encoded by SbBS512_E2390 or SbBS512_E1211 or SbBS512_E4541. KEGG R00734.
- H2O + 1,4-dihydroxy-2-naphthoyl-CoA(4-) ⇌ H(+) + CoA + 1,4-dihydroxy-2-naphthoate in the intracellular. 1,4-dihydroxy-2-naphthoyl-CoA hydrolase (EC 3.1.2.28), encoded by MetaCyc_GI0O_655_MONOMER. KEGG R07262.